Salivary secretion - Rhinopithecus bieti (black snub-nosed monkey)
KEGG pathway rbb04970
Organism: Rhinopithecus bieti (black snub-nosed monkey) (Eukaryotes > Animals > Mammals > Primates)
Genes are placed on KEGG's reference pathway by orthology. The organism may not use every step.
Class: Organismal Systems > Digestive system

[Interactions and regulation (reference wiring, genes placed by orthology)]
  L-Noradrenaline activates ADRB1/ADRB2/ADRB3 and ADRA1A/ADRA1B/ADRA1D.
  ADRB1/ADRB2/ADRB3 activates GNAS/108541626 [GNAS].
  GNAS/108541626 [GNAS] activates ADCY1 group (ADCY1, ADCY2, ADCY3, ADCY4, ADCY5, ADCY6, ADCY7, ADCY8, ADCY9).
  ADCY1 group activates 3',5'-Cyclic AMP.
  3',5'-Cyclic AMP activates PRKACA group (PRKACA, PRKACB, PRKACG, 108540003 [PKA]).
  PRKACA group acts indirectly on VAMP2.
  ADRA1A/ADRA1B/ADRA1D activates GNAQ.
  GNAQ activates PLCB2 group (PLCB2, PLCB1, PLCB4, PLCB3).
  PLCB2 group activates Diacylglycerol and D-myo-Inositol 1,4,5-trisphosphate.
  Diacylglycerol activates PRKCA/PRKCB/PRKCG.
  D-myo-Inositol 1,4,5-trisphosphate activates ITPR1/ITPR2/ITPR3.
  Acetylcholine activates CHRM3.
  CHRM3 activates GNAQ.
  Calcium cation activates CALM2 group (CALM2, CALML4, CALML3, CALML5, CALM3, CALM1, CALML6, 108533995 [CALM]).
  Calcium cation acts indirectly on KCNN4, KCNMA1, BEST2 and AQP5.
  CALM2 group activates NOS1.
  NOS1 activates Nitric oxide.
  Nitric oxide activates GUCY1A2 group (GUCY1A2, GUCY1A1, GUCY1B1, 108527520 [GUCY1A], 108530715 [GUCY1B]).
  GUCY1A2 group activates 3',5'-Cyclic GMP.
  3',5'-Cyclic GMP activates PRKG2.
  PRKG2 activates CD38/BST1.
  CD38/BST1 activates Cyclic ADP-ribose.
  Cyclic ADP-ribose activates RYR3.
  AQP5 changes state to AQP5.

[Genes]
  108522101: alpha-amylase 2B [K01176; EC 3.2.1.1]
  CD38 (108531741): ADP-ribosyl cyclase/cyclic ADP-ribose hydrolase 1 [K01242; EC 3.2.2.6, 2.4.99.20]
  FXYD2 (108536391): sodium/potassium-transporting ATPase subunit gamma isoform X1 [K01538]
  ATP1A4 (108524039): sodium/potassium-transporting ATPase subunit alpha-4 isoform X1 [K01539; EC 7.2.2.13]
  ATP1A2 (108524041): sodium/potassium-transporting ATPase subunit alpha-2 [K01539; EC 7.2.2.13]
  ATP1A1 (108528132): sodium/potassium-transporting ATPase subunit alpha-1 [K01539; EC 7.2.2.13]
  ATP1B2 (108514361): sodium/potassium-transporting ATPase subunit beta-2 [K01540]
  ATP1B3 (108522426): sodium/potassium-transporting ATPase subunit beta-3 isoform X1 [K01540]
  ATP1B1 (108527281): sodium/potassium-transporting ATPase subunit beta-1 [K01540]
  ATP1B4 (108535342): protein ATP1B4 [K01540]
  CALM2 (108512653): calmodulin [K02183]
  CALML4 (108514692): LOW QUALITY PROTEIN: calmodulin-like protein 4 [K02183]
  CALML3 (108529886): calmodulin-like protein 3 [K02183]
  CALML5 (108529898): calmodulin-like protein 5 [K02183]
  CALM3 (108531068): calmodulin isoform X1 [K02183]
  108533995: calmodulin [K02183]
  CALM1 (108535906): calmodulin [K02183]
  CALML6 (108536001): calmodulin-like protein 6 isoform X1 [K02183]
  PRKCA (108517746): protein kinase C alpha type [K02677; EC 2.7.11.13]
  CHRM3 (108534413): muscarinic acetylcholine receptor M3 [K04131]
  ADRA1A (108537638): alpha-1A adrenergic receptor isoform X1 [K04135]
  ADRA1B (108537942): alpha-1B adrenergic receptor isoform X1 [K04136]
  ADRA1D (108533428): LOW QUALITY PROTEIN: alpha-1D adrenergic receptor [K04137]
  ADRB1 (108542470): LOW QUALITY PROTEIN: beta-1 adrenergic receptor [K04141]
  ADRB2 (108532068): beta-2 adrenergic receptor [K04142]
  ADRB3 (108513564): LOW QUALITY PROTEIN: beta-3 adrenergic receptor [K04143]
  PRKACA (108514761): cAMP-dependent protein kinase catalytic subunit alpha [K04345; EC 2.7.11.11]
  PRKACB (108527683): cAMP-dependent protein kinase catalytic subunit beta isoform X1 [K04345; EC 2.7.11.11]
  PRKACG (108530264): cAMP-dependent protein kinase catalytic subunit gamma [K04345; EC 2.7.11.11]
  108540003: cAMP-dependent protein kinase catalytic subunit alpha-like [K04345; EC 2.7.11.11]
  GNAS (108541624): guanine nucleotide-binding protein G(s) subunit alpha isoforms XLas isoform X1 [K04632]
  108541626: neuroendocrine secretory protein 55 [K04632]
  GNAQ (108542641): guanine nucleotide-binding protein G(q) subunit alpha isoform X1 [K04634]
  KCNMA1 (108529255): calcium-activated potassium channel subunit alpha-1 isoform X1 [K04936]
  KCNN4 (108538059): intermediate conductance calcium-activated potassium channel protein 4 isoform X1 [K04945]
  ITPR1 (108528737): inositol 1,4,5-trisphosphate receptor type 1 isoform X1 [K04958]
  ITPR2 (108523739): LOW QUALITY PROTEIN: inositol 1,4,5-trisphosphate receptor type 2 [K04959]
  ITPR3 (108516255): inositol 1,4,5-trisphosphate receptor type 3 [K04960]
  RYR3 (108518794): ryanodine receptor 3 [K04963]
  TRPV6 (108526175): transient receptor potential cation channel subfamily V member 6 isoform X1 [K04975]
  SLC9A1 (108518204): sodium/hydrogen exchanger 1 isoform X1 [K05742]
  ATP2B2 (108512290): plasma membrane calcium-transporting ATPase 2 isoform X1 [K05850; EC 7.2.2.10]
  ATP2B4 (108515001): plasma membrane calcium-transporting ATPase 4 isoform X1 [K05850; EC 7.2.2.10]
  ATP2B1 (108527219): LOW QUALITY PROTEIN: plasma membrane calcium-transporting ATPase 1 [K05850; EC 7.2.2.10]
  ATP2B3 (108535088): plasma membrane calcium-transporting ATPase 3 isoform X1 [K05850; EC 7.2.2.10]
  PLCB2 (108526885): 1-phosphatidylinositol 4,5-bisphosphate phosphodiesterase beta-2 isoform X1 [K05858; EC 3.1.4.11]
  PLCB1 (108527553): 1-phosphatidylinositol 4,5-bisphosphate phosphodiesterase beta-1 [K05858; EC 3.1.4.11]
  PLCB4 (108527564): 1-phosphatidylinositol 4,5-bisphosphate phosphodiesterase beta-4 isoform X1 [K05858; EC 3.1.4.11]
  PLCB3 (108542252): 1-phosphatidylinositol 4,5-bisphosphate phosphodiesterase beta-3 [K05858; EC 3.1.4.11]
  ADCY1 (108534793): adenylate cyclase type 1 isoform X1 [K08041; EC 4.6.1.1]
  ADCY2 (108536960): adenylate cyclase type 2 isoform X1 [K08042; EC 4.6.1.1]
  ADCY3 (108543021): adenylate cyclase type 3 isoform X1 [K08043; EC 4.6.1.1]
  ADCY4 (108540946): adenylate cyclase type 4 isoform X1 [K08044; EC 4.6.1.1]
  ADCY5 (108517430): LOW QUALITY PROTEIN: adenylate cyclase type 5 [K08045; EC 4.6.1.1]
  ADCY6 (108543933): adenylate cyclase type 6 [K08046; EC 4.6.1.1]
  ADCY7 (108522948): adenylate cyclase type 7 isoform X1 [K08047; EC 4.6.1.1]
  ADCY8 (108514094): adenylate cyclase type 8 [K08048; EC 4.6.1.1]
  ADCY9 (108538326): adenylate cyclase type 9 isoform X1 [K08049; EC 4.6.1.1]
  AQP5 (108543949): aquaporin-5 [K09867]
  SLC12A2 (108533166): solute carrier family 12 member 2 isoform X1 [K10951]
  GUCY1A2 (108513181): guanylate cyclase soluble subunit alpha-2 [K12318; EC 4.6.1.2]
  108527520: guanylate cyclase soluble subunit alpha-2-like [K12318; EC 4.6.1.2]
  GUCY1A1 (108529026): guanylate cyclase soluble subunit alpha-3 isoform X1 [K12318; EC 4.6.1.2]
  GUCY1B1 (108529025): LOW QUALITY PROTEIN: guanylate cyclase soluble subunit beta-1 [K12319; EC 4.6.1.2]
  108530715: LOW QUALITY PROTEIN: guanylate cyclase soluble subunit beta-2-like [K12319; EC 4.6.1.2]
  LPO (108521656): lactoperoxidase isoform X1 [K12550; EC 1.11.1.7]
  NOS1 (108539288): LOW QUALITY PROTEIN: nitric oxide synthase, brain [K13240; EC 1.14.13.39]
  VAMP2 (108514377): vesicle-associated membrane protein 2 isoform X1 [K13504]
  SLC4A2 (108532528): anion exchange protein 2 isoform X1 [K13855]
  BEST2 (108539603): bestrophin-2 [K13879]
  CST3 (108512567): cystatin-C [K13899]
  108514092: cystatin-D [K13901]
  MUC5B (108531306): mucin-5 [K13908]
  MUC7 (108534078): mucin-7 [K13909]
  108542136: salivary acidic proline-rich phosphoprotein 1/2 [K13910]
  108533757: basic salivary proline-rich protein 1/2 [K13911]
  108519538: deleted in malignant brain tumors 1 protein [K13912]
  DMBT1 (108529743): deleted in malignant brain tumors 1 protein [K13912]
  108521527: histatin [K13913]
  LYZ (108543541): lysozyme C [K13915; EC 3.2.1.17]
  CAMP (108517622): cathelicidin antimicrobial peptide [K13916]
  BST1 (108531746): ADP-ribosyl cyclase/cyclic ADP-ribose hydrolase 2 isoform X1 [K18152; EC 3.2.2.6, 2.4.99.20]
  PRKG2 (108543451): cGMP-dependent protein kinase 2 [K19477; EC 2.7.11.12]
  PRKCB (108538857): protein kinase C beta type [K19662; EC 2.7.11.13]
  PRKCG (108529452): protein kinase C gamma type [K19663; EC 2.7.11.13]
